Urea cycle in Bifidobacterium longum BXY01
Subsystem of AGORA2 Bifidobacterium longum BXY01, a genome-scale metabolic model of Bifidobacterium longum BXY01, version 2.01. It holds 6 reactions and 3 genes.

1. N-acetylglutamate synthase, EC 2.3.1.1
   Acetyl-CoA + L-glutamate -> N-acetyl-L-glutamate(2-) + CoA + H+  (cytosol)
   Genes: Bifidobacterium_longum_BXY01__.RAST.CDS.685

2. N-acetyl-g-glutamyl-phosphate reductase, EC 1.2.1.38
   2-acetamido-5-oxopentanoate + NADP+ + phosphate <-> N-acetyl-L-gamma-glutamyl phosphate(3-) + H+ + NADPH  (cytosol)
   Genes: Bifidobacterium_longum_BXY01__.RAST.CDS.684

3. L-Glutamate 5-Semialdehyde Dehydratase (Spontaneous)
   L-Glutamate 5-semialdehyde -> 1-Pyrroline-5-carboxylate + H2O + H+  (cytosol)

4. ornithine carbamoyltransferase, EC 2.1.3.3
   Carbamoyl phosphate + Ornithine <-> L-citrulline + H+ + phosphate  (cytosol)
   Genes: Bifidobacterium_longum_BXY01__.RAST.CDS.688

5. Ornithine Decarboxylase, EC 4.1.1.17
   H+ + Ornithine -> CO2 + Putrescine  (cytosol)

6. Spermidine Synthase, EC 2.5.1.16
   S-Adenosylmethioninamine + Putrescine -> 5-Methylthioadenosine + H+ + Spermidine  (cytosol)